Gosr2
Organism: Rattus norvegicus (translated from human by orthology)
Evidence: text mining, prediction, high-throughput screens or automatic expansion of pathway diagrams; not curated as such by hand
Identifier: O35165
Protein name: Golgi SNAP receptor complex member 2

Text-mined or predicted regulation:
1. Transcription factors without a cited paper, each regulates transcription of Gosr2: A0A8I5ZMQ8, Egr1, Ets1, Foxa1, Gata2, Gata3, Hnf4a, Tal1, Tfap2c [PAZAR, DoRothEA confidence D]; A6IXY6 [ENCODE-proximal]; Brf2, Snapc4, Zc3h8, Zkscan1 [ReMap, DoRothEA confidence D]